Pathway: Lipoic acid metabolism - Actinomyces naeslundii
KEGG pathway ane00785
Organism: Actinomyces naeslundii (Prokaryotes > Bacteria > Actinomycetota > Actinomyces)
Projected from a reference pathway through KEGG orthologs, so not all of it need apply to this organism.
Class: Metabolism > Metabolism of cofactors and vitamins

## Pyruvate oxidation, pyruvate => acetyl-CoA (module M00307, complete in this genome)
1) Pyruvate + Thiamin diphosphate => 2-(alpha-Hydroxyethyl)thiamine diphosphate. Pyruvate + Thiamin diphosphate <=> 2-(alpha-Hydroxyethyl)thiamine diphosphate + CO2 (R00014, EC 1.2.4.1). Catalysed by pyruvate dehydrogenase E1 component: aceE (ATCC27039_11010).
2) 2-(alpha-Hydroxyethyl)thiamine diphosphate + Enzyme N6-(lipoyl)lysine <=> [Dihydrolipoyllysine-residue acetyltransferase] S-acetyldihydrolipoyllysine + Thiamin diphosphate (R03270, EC 1.2.4.1). Catalysed by pyruvate dehydrogenase E1 component: aceE.
3) [Dihydrolipoyllysine-residue acetyltransferase] S-acetyldihydrolipoyllysine => Acetyl-CoA + Enzyme N6-(dihydrolipoyl)lysine. Acetyl-CoA + Enzyme N6-(dihydrolipoyl)lysine <=> CoA + [Dihydrolipoyllysine-residue acetyltransferase] S-acetyldihydrolipoyllysine (R02569, EC 2.3.1.12). Catalysed by pyruvate dehydrogenase E2 component (dihydrolipoyllysine-residue acetyltransferase): ATCC27039_10710.
Alternative to steps 1-3: Pyruvate => Acetyl-CoA. Pyruvate + CoA + NAD+ <=> Acetyl-CoA + CO2 + NADH + H+ (R00209, EC 1.2.1.104). Catalysed by pyruvate dehydrogenase E1 component: aceE; dihydrolipoyl dehydrogenase: pdhD (ATCC27039_10700); pyruvate dehydrogenase E2 component (dihydrolipoyllysine-residue acetyltransferase): ATCC27039_10710.
4) Enzyme N6-(dihydrolipoyl)lysine <=> Enzyme N6-(lipoyl)lysine. Enzyme N6-(dihydrolipoyl)lysine + NAD+ <=> Enzyme N6-(lipoyl)lysine + NADH + H+ (R07618, EC 1.8.1.4). Catalysed by dihydrolipoyl dehydrogenase: pdhD.

## Lipoic acid biosynthesis, plants and bacteria, octanoyl-ACP => dihydrolipoyl-E2/H (module M00881, complete in this genome)
1) Octanoyl-[acp] => [Lipoyl-carrier protein E2]-N6-octanoyl-L-lysine. Octanoyl-[acp] + Lipoyl-carrier protein E2 <=> [Lipoyl-carrier protein E2]-N6-octanoyl-L-lysine + Acyl-carrier protein (R12427, EC 2.3.1.181). Catalysed by lipoyl(octanoyl) transferase: lipB (ATCC27039_10750).
2) [Lipoyl-carrier protein E2]-N6-octanoyl-L-lysine => Enzyme N6-(dihydrolipoyl)lysine. [Lipoyl-carrier protein E2]-N6-octanoyl-L-lysine + [Fe-S] cluster scaffold protein carrying a [4Fe-4S]2+ cluster + 2 S-Adenosyl-L-methionine + 2 Reduced [2Fe-2S] ferredoxin + 8 H+ <=> Enzyme N6-(dihydrolipoyl)lysine + [Fe-S] cluster scaffold protein + 2 Hydrogen sulfide + 4 Fe2+ + 2 L-Methionine + 2 5'-Deoxyadenosine + 2 Oxidized [2Fe-2S] ferredoxin (R12423, EC 2.8.1.8). Catalysed by lipoyl synthase: lipA (ATCC27039_10760).
3) From the substrate of step 1: Octanoyl-[acp] => [Glycine cleavage system H]-N6-octanoyl-L-lysine. Octanoyl-[acp] + Glycine cleavage system H <=> [Glycine cleavage system H]-N6-octanoyl-L-lysine + Acyl-carrier protein (R12428, EC 2.3.1.181). Catalysed by lipoyl(octanoyl) transferase: lipB.
4) [Glycine cleavage system H]-N6-octanoyl-L-lysine => Dihydrolipoylprotein. [Glycine cleavage system H]-N6-octanoyl-L-lysine + [Fe-S] cluster scaffold protein carrying a [4Fe-4S]2+ cluster + 2 S-Adenosyl-L-methionine + 2 Reduced [2Fe-2S] ferredoxin + 8 H+ <=> Dihydrolipoylprotein + [Fe-S] cluster scaffold protein + 2 Hydrogen sulfide + 4 Fe2+ + 2 L-Methionine + 2 5'-Deoxyadenosine + 2 Oxidized [2Fe-2S] ferredoxin (R12424, EC 2.8.1.8). Catalysed by lipoyl synthase: lipA.

## Further reactions
Dihydrolipoylprotein <=> Lipoylprotein. Dihydrolipoylprotein + NAD+ <=> Lipoylprotein + NADH + H+ (R03815, EC 1.8.1.4). Catalysed by dihydrolipoyl dehydrogenase: pdhD.
2-Oxoglutarate + Thiamin diphosphate => 3-Carboxy-1-hydroxypropyl-ThPP. 2-Oxoglutarate + Thiamin diphosphate <=> 3-Carboxy-1-hydroxypropyl-ThPP + CO2 (R00621, EC 1.2.4.2). Catalysed by multifunctional 2-oxoglutarate metabolism enzyme: kgd (ATCC27039_15350).
3-Carboxy-1-hydroxypropyl-ThPP + Enzyme N6-(lipoyl)lysine <=> [Dihydrolipoyllysine-residue succinyltransferase] S-succinyldihydrolipoyllysine + Thiamin diphosphate (R03316, EC 1.2.4.2). Catalysed by multifunctional 2-oxoglutarate metabolism enzyme: kgd.
[Dihydrolipoyllysine-residue succinyltransferase] S-succinyldihydrolipoyllysine => Succinyl-CoA + Enzyme N6-(dihydrolipoyl)lysine. Succinyl-CoA + Enzyme N6-(dihydrolipoyl)lysine <=> CoA + [Dihydrolipoyllysine-residue succinyltransferase] S-succinyldihydrolipoyllysine (R02570, EC 2.3.1.61). Catalysed by multifunctional 2-oxoglutarate metabolism enzyme: kgd.

## Modules complete in this genome
Pyruvate oxidation, pyruvate => acetyl-CoA (M00307)
Lipoic acid biosynthesis, plants and bacteria, octanoyl-ACP => dihydrolipoyl-E2/H (M00881)
